Folate biosynthesis in Caloranaerobacter azorensis T3-1

Genome GCF_010669085.1 (Tissierellia); 6 of 9 orthologous groups present.

- FolE, GTP cyclohydrolase I (COG0302; EC 3.5.4.16): G3A45_RS08965 (WP_035163990.1, 187 aa)
  GTP + H2O = 7,8-dihydroneopterin 3'-triphosphate + formate + H(+)
- NIF3, GTP cyclohydrolase II (COG0327; EC 3.5.4.16): G3A45_RS13045 (WP_204260267.1, 232 aa), G3A45_RS13050 (WP_204260268.1, 124 aa)
  GTP + H2O = 7,8-dihydroneopterin 3'-triphosphate + formate + H(+)
- FolB, Dihydroneopterin aldolase (COG1539; EC 4.1.2.25): G3A45_RS08955 (WP_163235248.1, 122 aa)
  7,8-dihydroneopterin = 6-hydroxymethyl-7,8-dihydropterin + glycolaldehyde
- FolK, 7,8-dihydro-6-hydroxymethylpterin-pyrophosphokinase (COG0801; EC 2.7.6.3): G3A45_RS08950 (WP_163235247.1, 160 aa)
  6-hydroxymethyl-7,8-dihydropterin + ATP = (7,8-dihydropterin-6-yl)methyl diphosphate + AMP + H(+)
- FolP, Dihydropteroate synthase (COG0294; EC 2.5.1.15): G3A45_RS08960 (WP_163235249.1, 263 aa)
  (7,8-dihydropterin-6-yl)methyl diphosphate + 4-aminobenzoate = 7,8-dihydropteroate + diphosphate
- FolC, Folylpolyglutamate synthase/Dihydrofolate synthase (COG0285; EC 6.3.2.12;EC 6.3.2.17): G3A45_RS05390 (WP_163234760.1, 430 aa)
  7,8-dihydropteroate + L-glutamate + ATP = 7,8-dihydrofolate + ADP + phosphate + H(+); (6S)-5,6,7,8-tetrahydrofolyl-(gamma-L-Glu)(n) + L-glutamate + ATP = (6S)-5,6,7,8-tetrahydrofolyl-(gamma-L-Glu)(n+1) + ADP + phosphate + H(+)
Not found in this genome: FolE2 (COG1469), PhoA (COG1785), FolA (COG0262)
